L-alanine degradation via transaminase pathway in Helobdella robusta

Class: Amino-acid degradation. Proteins placed by automatic annotation (unreviewed entries).

Sub-pathway: pyruvate from L-alanine
Step 1 of 1: alanine transaminase (EC 2.6.1.2). Genes: 20210122 (T1FMS3)
  L-alanine + 2-oxoglutarate = pyruvate + L-glutamate [RHEA:19453]
